Osmoregulated periplasmic glucan (OPG) biosynthesis in Gilliamella apis

Class: Glycan metabolism. Proteins placed by automatic annotation (unreviewed entries).

Other members. Genes: mdoG (DKK78_09085, A0A2V4DU52)
